One subsystem of AGORA2 Bifidobacterium scardovii JCM 12489, a genome-scale metabolic model of Bifidobacterium scardovii JCM 12489, version 2.01: 19 reactions and 19 genes.

1. Deoxyribokinase, EC 2.7.1.15
   ATP + 2-deoxy-D-ribose → 2-deoxy-D-ribose 5-phosphate(2-) + ADP + H+  (cytosol)
   Genes: g.239975.CDS.579 or g.239975.CDS.789

2. Sedoheptulose 1,7-bisphosphate D-glyceraldehyde-3-phosphate-lyase, EC 4.1.2.13
   Sedoheptulose 1,7-bisphosphate ⇌ Dihydroxyacetone phosphate + D-Erythrose 4-phosphate  (cytosol)
   Genes: g.239975.CDS.1836

3. Transaldolase, EC 2.2.1.2
   Glyceraldehyde 3-phosphate + Sedoheptulose 7-phosphate ⇌ D-Erythrose 4-phosphate + D-Fructose 6-phosphate  (cytosol)
   Genes: g.239975.CDS.785

4. Transketolase, EC 2.2.1.1
   D-Erythrose 4-phosphate + D-xylulose 5-phosphate(2-) ⇌ D-Fructose 6-phosphate + Glyceraldehyde 3-phosphate  (cytosol)
   Genes: g.239975.CDS.605

5. Transketolase, EC 2.2.1.1
   alpha-D-Ribose 5-phosphate + D-xylulose 5-phosphate(2-) ⇌ Glyceraldehyde 3-phosphate + Sedoheptulose 7-phosphate  (cytosol)
   Genes: g.239975.CDS.605

6. beta-D-Glucose-6-phosphateNADP+ 1-oxoreductase, EC 1.1.1.49
   beta-D-glucose 6-phosphate + NADP+ ⇌ 6-phospho-D-glucono-1,5-lactone + H+ + NADPH  (cytosol)
   Genes: g.239975.CDS.529

7. 6-Phosphogluconolactonase, EC 3.1.1.31
   6-phospho-D-glucono-1,5-lactone + H2O → 6-Phospho-D-gluconate + H+  (cytosol)
   Genes: g.239975.CDS.521

8. Phosphogluconate Dehydrogenase, EC 1.1.1.351, 1.1.1.44
   6-Phospho-D-gluconate + NADP+ → CO2 + NADPH + D-ribulose 5-phosphate(2-)  (cytosol)
   Genes: g.239975.CDS.1287 or g.239975.CDS.712

9. Ribulose 5-Phosphate 3-Epimerase, EC 5.1.3.1
   D-ribulose 5-phosphate(2-) ⇌ D-xylulose 5-phosphate(2-)  (cytosol)
   Genes: (g.239975.CDS.1303 or g.239975.CDS.2146) or g.239975.CDS.334

10. XU5PG3PL
   phosphate + D-xylulose 5-phosphate(2-) → Acetyl phosphate + Glyceraldehyde 3-phosphate + H2O  (cytosol)

11. Ribose-5-Phosphate Isomerase, EC 5.3.1.6
   alpha-D-Ribose 5-phosphate ⇌ D-ribulose 5-phosphate(2-)  (cytosol)
   Genes: g.239975.CDS.906

12. phosphogluconate dehydrogenase, NAD-dependent
   6-Phospho-D-gluconate + NAD+ → CO2 + NADH + D-ribulose 5-phosphate(2-)  (cytosol)
   Genes: g.239975.CDS.1287 or g.239975.CDS.712

13. glucose 6-phosphate dehydrogenase
   D-Glucose 6-phosphate + NADP+ → 6-phospho-D-glucono-1,5-lactone + H+ + NADPH  (cytosol)
   Genes: g.239975.CDS.529

14. gluconokinase, EC 2.7.1.12
   ATP + D-gluconate → 6-Phospho-D-gluconate + ADP + H+  (cytosol)
   Genes: g.239975.CDS.1801 or g.239975.CDS.1801

15. Ribokinase, EC 2.7.1.15
   ATP + D-ribose → ADP + H+ + alpha-D-Ribose 5-phosphate  (cytosol)
   Genes: g.239975.CDS.579 or g.239975.CDS.789

16. Phosphoribosylpyrophosphate Synthetase, EC 2.7.6.1
   ATP + alpha-D-Ribose 5-phosphate ⇌ AMP + H+ + 5-Phospho-alpha-D-ribose 1-diphosphate  (cytosol)
   Genes: g.239975.CDS.2206 or g.239975.CDS.1326

17. D-Ribulokinase, EC 2.7.1.47
   ATP + D-ribulose → ADP + H+ + D-ribulose 5-phosphate(2-)  (cytosol)
   Genes: g.239975.CDS.2529 or g.239975.CDS.567

18. L-ribulokinase (L-ribulose), EC 2.7.1.16
   ATP + L-Ribulose → ADP + H+ + L-Ribulose 5-phosphate  (cytosol)
   Genes: g.239975.CDS.2529

19. Xylulokinase, EC 2.7.1.17
   ATP + D-xylulose → ADP + H+ + D-xylulose 5-phosphate(2-)  (cytosol)
   Genes: g.239975.CDS.2029

Subsystem: Pentose phosphate pathway